EMBL GEMs Deferribacter desulfuricans SSM1: Glycine and Serine Metabolism
Organism: Deferribacter desulfuricans SSM1
8 reactions and 6 genes.
The model file names no subsystems; reactions are grouped by the subsystem or pathway that their identifiers have in BiGG, VMH, KEGG or MetaCyc, so a group may be only a fragment of its pathway.

- ATP + (R)-Glycerate → D-Glycerate 2-phosphate + ADP + H+ in the cytosol. Glycerate kinase (EC 2.7.1.31), encoded by WP_041223733.1.
- 3-Phospho-D-glycerate + NAD+ → 3-Phosphohydroxypyruvate + H+ + NADH in the cytosol. Phosphoglycerate dehydrogenase (EC 1.1.1.95), encoded by WP_013007581.1.
- 3-Phosphohydroxypyruvate + L-Glutamate → 2-Oxoglutarate + O-Phospho-L-serine in the cytosol. Phosphoserine transaminase (EC 2.6.1.52), no gene assigned.
- H2O + O-Phospho-L-serine → Phosphate + L-Serine in the cytosol. Phosphoserine phosphatase (L-serine) (EC 3.1.3.3), encoded by WP_013008821.1.
- L-Serine + 5,6,7,8-Tetrahydrofolate ⇌ Glycine + H2O + 5,10-Methylenetetrahydrofolate in the cytosol. Glycine hydroxymethyltransferase, reversible (EC 2.1.2.1), encoded by WP_013007227.1.
- Acetyl-CoA + Glycine ⇌ L-2-Amino-3-oxobutanoate + CoA in the cytosol. Glycine C-acetyltransferase (EC 2.3.1.37), encoded by WP_013008857.1.
- L-Serine → Ammonium + Pyruvate in the cytosol. L-serine deaminase (EC 4.3.1.19), encoded by WP_013008873.1.
- H2O + O2 + Sarcosine → Formaldehyde + Glycine + Hydrogen peroxide in the cytosol. Sarcosine oxidase (EC 1.5.3.1), no gene assigned.

Genes: WP_013007227.1, WP_013008857.1, WP_041223733.1, WP_013007581.1, WP_013008821.1, WP_013008873.1